MapMan bin: Lipid metabolism > sphingolipid biosynthesis > ceramide synthase (LOH)
Species: Glycine max
Database: MapMan bin assignment (PLAZA 5.0)
Identifier: 5.4.6
Parent bin: Lipid metabolism > sphingolipid biosynthesis

Genes assigned to this bin (6):
Glyma.02G127000 Glyma.02G132400 LOC100780212 LOC100782504 LOC100804749 LOC100807444
